Lipoprotein biosynthesis (N-acyl transfer) in Candidatus Rickettsiella viridis

Class: Protein modification. Proteins placed by automatic annotation (unreviewed entries).

Member: apolipoprotein N-acyltransferase (EC 2.3.1.269). Genes: lnt (RVIR1_04260, A0A2Z5UTV3)
  N-terminal S-1,2-diacyl-sn-glyceryl-L-cysteinyl-[lipoprotein] + a glycerophospholipid = N-acyl-S-1,2-diacyl-sn-glyceryl-L-cysteinyl-[lipoprotein] + a 2-acyl-sn-glycero-3-phospholipid + H(+) [RHEA:48228]
